EMBL GEMs Cellulomonas gilvus ATCC 13127: Nitrogen metabolism
Organism: Cellulomonas gilvus ATCC 13127
3 reactions and 3 genes.
The model file names no subsystems; reactions are grouped by the subsystem or pathway that their identifiers have in BiGG, VMH, KEGG or MetaCyc, so a group may be only a fragment of its pathway.

1. GLYCL 2 (GLYCL_2), EC 2.1.2.10
   CO2 + 5,10-Methylenetetrahydrofolate + NADH + Ammonium -> Glycine + NAD+ + 5,6,7,8-Tetrahydrofolate  (cytosol)
   Genes: WP_013882151.1

2. Carboxylic acid dissociation (H2CO3D)
   CO2 + H2O <-> Carbonic acid  (cytosol)
   Genes: WP_013882723.1

3. Ferredoxin-nitrate reductase (NAR_syn), EC 1.7.7.2
   2 H+ + Nitrate + 2 Reduced ferredoxin -> H2O + Nitrite + 2 Oxidized ferredoxin  (cytosol)
   Genes: WP_013883063.1

Genes: WP_013882151.1, WP_013882723.1, WP_013883063.1